Protein biosynthesis > organelle machinery > plastidial ribosome > large ribosomal subunit proteome > component psRPL34
Magnolia biondii, MapMan bin assignment (PLAZA 5.0)

Identifier: 17.7.2.1.29
Parent bin: Protein biosynthesis > organelle machinery > plastidial ribosome > large ribosomal subunit proteome

Genes assigned to this bin (1):
- MBI13_g00561_MAGBIO
